# Amino sugar and nucleotide sugar metabolism - Octadecabacter sp. SW4
KEGG pathway oct00520
Organism: Octadecabacter sp. SW4 (Prokaryotes > Bacteria > Alphaproteobacteria > Octadecabacter)
The steps and any description are KEGG's general ones. This genome's genes are matched to them by orthology.
Class: Metabolism > Glycan biosynthesis and metabolism

[UDP-MurNAc biosynthesis, Fru-6P => UDP-MurNAc (module M00995, complete in this genome)]
Step 1: D-Fructose 6-phosphate => D-Glucosamine 6-phosphate. L-Glutamine + D-Fructose 6-phosphate <=> L-Glutamate + D-Glucosamine 6-phosphate (R00768, EC 2.6.1.16). Catalysed by glutamine---fructose-6-phosphate transaminase (isomerizing): glmS (FTO60_10075), FTO60_02370.
Step 2: D-Glucosamine 6-phosphate <=> alpha-D-Glucosamine 1-phosphate. alpha-D-Glucosamine 1-phosphate <=> D-Glucosamine 6-phosphate (R02060, EC 5.4.2.10). Catalysed by phosphoglucosamine mutase: FTO60_10790.
Step 3: alpha-D-Glucosamine 1-phosphate => N-Acetyl-alpha-D-glucosamine 1-phosphate. Acetyl-CoA + alpha-D-Glucosamine 1-phosphate <=> CoA + N-Acetyl-alpha-D-glucosamine 1-phosphate (R05332, EC 2.3.1.157). Catalysed by bifunctional UDP-N-acetylglucosamine pyrophosphorylase / glucosamine-1-phosphate N-acetyltransferase: glmU (FTO60_10070).
Step 4: N-Acetyl-alpha-D-glucosamine 1-phosphate => UDP-N-acetyl-alpha-D-glucosamine. UTP + N-Acetyl-alpha-D-glucosamine 1-phosphate <=> Diphosphate + UDP-N-acetyl-alpha-D-glucosamine (R00416, EC 2.7.7.23). Catalysed by bifunctional UDP-N-acetylglucosamine pyrophosphorylase / glucosamine-1-phosphate N-acetyltransferase: glmU.
Step 5: UDP-N-acetyl-alpha-D-glucosamine => UDP-N-acetyl-3-(1-carboxyvinyl)-D-glucosamine. Phosphoenolpyruvate + UDP-N-acetyl-alpha-D-glucosamine <=> UDP-N-acetyl-3-(1-carboxyvinyl)-D-glucosamine + Orthophosphate (R00660, EC 2.5.1.7). Catalysed by UDP-N-acetylglucosamine 1-carboxyvinyltransferase: murA (FTO60_04170).
Step 6: UDP-N-acetyl-3-(1-carboxyvinyl)-D-glucosamine => UDP-N-acetylmuramate. UDP-N-acetylmuramate + NAD+ <=> UDP-N-acetyl-3-(1-carboxyvinyl)-D-glucosamine + NADH + H+ (R03191, EC 1.3.1.98). Catalysed by UDP-N-acetylmuramate dehydrogenase: murB (FTO60_05350). Alternatively: UDP-N-acetylmuramate + NADP+ <=> UDP-N-acetyl-3-(1-carboxyvinyl)-D-glucosamine + NADPH + H+ (R03192, EC 1.3.1.98). Catalysed by UDP-N-acetylmuramate dehydrogenase: murB.

[UDP-Glc biosynthesis, Glc => UDP-Glc (module M00549, complete in this genome)]
Step 1: alpha-D-Glucose => alpha-D-Glucose 6-phosphate. ATP + alpha-D-Glucose <=> ADP + alpha-D-Glucose 6-phosphate (R01786, EC 2.7.1.2). Catalysed by glucokinase: FTO60_08035.
Step 2: alpha-D-Glucose 6-phosphate <=> D-Glucose 1-phosphate. D-Glucose 1-phosphate <=> alpha-D-Glucose 6-phosphate (R00959, EC 5.4.2.2). Catalysed by phosphoglucomutase: FTO60_10230.
Step 3: D-Glucose 1-phosphate <=> UDP-glucose. UTP + D-Glucose 1-phosphate <=> Diphosphate + UDP-glucose (R00289, EC 2.7.7.9). Catalysed by UTP--glucose-1-phosphate uridylyltransferase: galU (FTO60_15780).

[GDP-Man biosynthesis, Fru-6P => GDP-Man (module M01000, complete in this genome)]
Step 1: D-Fructose 6-phosphate <=> D-Mannose 6-phosphate. D-Mannose 6-phosphate <=> D-Fructose 6-phosphate (R00772, EC 5.3.1.8). Catalysed by mannose-1-phosphate guanylyltransferase / mannose-6-phosphate isomerase: FTO60_15305.
Step 2: D-Mannose 6-phosphate <=> D-Mannose 1-phosphate (R01818, EC 5.4.2.8). Catalysed by phosphomannomutase: FTO60_09545.
Step 3: D-Mannose 1-phosphate <=> GDP-mannose. GTP + D-Mannose 1-phosphate <=> Diphosphate + GDP-mannose (R00885, EC 2.7.7.13). Catalysed by mannose-1-phosphate guanylyltransferase / mannose-6-phosphate isomerase: FTO60_15305.

[UDP-GlcA/GalA biosynthesis, UDP-Glc => UDP-GlcA => UDP-GalA (module M00999, complete in this genome)]
Step 1: UDP-glucose => UDP-glucuronate. UDP-glucose + H2O + 2 NAD+ <=> UDP-glucuronate + 2 NADH + 2 H+ (R00286, EC 1.1.1.22). Catalysed by UDPglucose 6-dehydrogenase: FTO60_15295.
Step 2: UDP-glucuronate <=> UDP-D-galacturonate (R01385, EC 5.1.3.6). Catalysed by UDP-glucuronate 4-epimerase: FTO60_15310.

[UDP-MurNAc biosynthesis, anhMurNAc => UDP-MurNAc (module M00996, partly present)]
Step 1: 1,6-Anhydro-N-acetyl-beta-muramate => N-Acetylmuramic acid 6-phosphate. ATP + 1,6-Anhydro-N-acetyl-beta-muramate + H2O <=> ADP + N-Acetylmuramic acid 6-phosphate (R12755, EC 2.7.1.170). Catalysed by anhydro-N-acetylmuramic acid kinase: FTO60_08200.
Step 2: N-Acetylmuramic acid 6-phosphate => N-Acetylmuramate. Reaction R11785. No gene is listed for this step.
Step 3: N-Acetylmuramate => N-Acetylmuramic acid alpha-1-phosphate. N-Acetylmuramate + ATP <=> N-Acetylmuramic acid alpha-1-phosphate + ADP (R11024, EC 2.7.1.221). Catalysed by N-acetylmuramate 1-kinase: FTO60_16150.
Step 4: N-Acetylmuramic acid alpha-1-phosphate => UDP-N-acetylmuramate. N-Acetylmuramic acid alpha-1-phosphate + UTP <=> UDP-N-acetylmuramate + Diphosphate (R11025, EC 2.7.7.99). Catalysed by N-acetyl-alpha-D-muramate 1-phosphate uridylyltransferase: FTO60_16145.

[Further reactions]
* N-Acetyl-D-glucosamine => N-Acetyl-D-glucosamine 6-phosphate. ATP + N-Acetyl-D-glucosamine <=> ADP + N-Acetyl-D-glucosamine 6-phosphate (R01201, EC 2.7.1.59). Catalysed by N-acetylglucosamine kinase: FTO60_02380.
* UDP-glucose <=> UDP-alpha-D-galactose (R00291, EC 5.1.3.2). Catalysed by UDP-glucose 4-epimerase: galE (FTO60_15430).
* N-Acetyl-D-glucosamine 6-phosphate => D-Glucosamine 6-phosphate. N-Acetyl-D-glucosamine 6-phosphate + H2O <=> D-Glucosamine 6-phosphate + Acetate (R02059, EC 3.5.1.25). Catalysed by N-acetylglucosamine-6-phosphate deacetylase: nagA (FTO60_02385).
* N-Acetyl-D-glucosamine => N-Acetyl-alpha-D-glucosamine 1-phosphate. N-Acetyl-D-glucosamine + ATP <=> N-Acetyl-alpha-D-glucosamine 1-phosphate + ADP (R08968, EC 2.7.1.162, 2.7.1.-). Catalysed by N-acetylmuramate 1-kinase: FTO60_16150.
* Chitobiose => N-Acetyl-D-glucosamine. Chitobiose + H2O <=> 2 N-Acetyl-D-glucosamine (R00022, EC 3.2.1.52). Catalysed by beta-N-acetylhexosaminidase: nagZ (FTO60_08975); hexosaminidase: FTO60_02330.
* alpha-D-Glucose 6-phosphate <=> beta-D-Fructose 6-phosphate (R02740, EC 5.3.1.9). Catalysed by glucose-6-phosphate isomerase: FTO60_08090.
* alpha-D-Glucose 6-phosphate <=> D-Fructose 6-phosphate (R13199, EC 5.3.1.9). Catalysed by glucose-6-phosphate isomerase: FTO60_08090.
* D-Glucose 1-phosphate <=> ADP-glucose. ATP + D-Glucose 1-phosphate <=> Diphosphate + ADP-glucose (R00948, EC 2.7.7.27). Catalysed by glucose-1-phosphate adenylyltransferase: glgC (FTO60_10245).
* D-Glucose 1-phosphate <=> CDP-glucose. CTP + D-Glucose 1-phosphate <=> Diphosphate + CDP-glucose (R00956, EC 2.7.7.33). Catalysed by glucose-1-phosphate cytidylyltransferase: FTO60_05850.
* D-Mannose => D-Mannose 6-phosphate. Protein N(pi)-phospho-L-histidine + D-Mannose <=> Protein histidine + D-Mannose 6-phosphate (R02630, EC 2.7.1.191). Catalysed by mannose PTS system EIIA component: FTO60_01375.
* D-Fructose => D-Fructose 6-phosphate. ATP + D-Fructose <=> ADP + D-Fructose 6-phosphate (R00760, EC 2.7.1.4). Catalysed by fructokinase: FTO60_11365.

[Other genes on the map]
* neuC (FTO60_12830): UDP-N-acetylglucosamine 2-epimerase (hydrolyzing) [K08068; EC 3.2.1.183]
* FTO60_12850: acylneuraminate cytidylyltransferase family protein [K18431; EC 2.7.7.82]

[Modules complete in this genome]
* UDP-Glc biosynthesis, Glc => UDP-Glc (M00549)
* UDP-GlcNAc biosynthesis, prokaryotes, Fru-6P => UDP-GlcNAc (M00909)
* UDP-MurNAc biosynthesis, Fru-6P => UDP-MurNAc (M00995)
* UDP-GlcA/GalA biosynthesis, UDP-Glc => UDP-GlcA => UDP-GalA (M00999)
* GDP-Man biosynthesis, Fru-6P => GDP-Man (M01000)
